# Secondary metabolism > terpenoids > terpene biosynthesis

Organism: Glycine max
Source: MapMan bin assignment (PLAZA 5.0)

Secondary metabolism > terpenoids > terpene biosynthesis > isopentenyl phosphate kinase (1):
- LOC100792453 (amino acid kinase superfamily protein)

Secondary metabolism > terpenoids > terpene biosynthesis > mono-/sesquiterpene-/diterpene synthase (22):
DW1, Glyma.12G102000, Glyma.12G179450, Glyma.13G183600, Glyma.13G304700, Glyma.15G263332, LOC100802427, NES, TPS10, TPS11, TPS13, TPS14, TPS15, TPS16, TPS19, TPS20, TPS21, TPS23, TPS3, TPS4, TPS5, TPS8

Secondary metabolism > terpenoids > terpene biosynthesis > triterpenoid synthase (11):
- AMS1 (beta-amyrin synthase)
- Glyma.03G121500
- Glyma.15G223600
- LOC100778398 (beta-amyrin synthase)
- LOC100781065 (beta-amyrin synthase)
- LOC100784662 (cycloartenol synthase)
- LOC100794151 (lupeol synthase)
- LOC100797878 (beta-amyrin synthase)
- LOC100809670 (beta-amyrin synthase)
- LOC100810400 (lupeol synthase)
- LOC548054 (cycloartenol synthase)

Identifier: 9.1.4
Parent bin: Secondary metabolism > terpenoids
Child terms with annotated genes: Secondary metabolism > terpenoids > terpene biosynthesis > isopentenyl phosphate kinase (1); Secondary metabolism > terpenoids > terpene biosynthesis > mono-/sesquiterpene-/diterpene synthase (22); Secondary metabolism > terpenoids > terpene biosynthesis > triterpenoid synthase (11)
